Organism: Rattus norvegicus (translated from human by orthology)
Evidence: text mining, prediction, high-throughput screens or automatic expansion of pathway diagrams; not curated as such by hand

Text-mined or predicted regulation:
1. A0A0G2JSI8 regulates transcription of [this gene product] [ARACNe-GTEx, HTRIdb, PAZAR, DoRothEA confidence D; PMID 20610535]
2. A0A8I6A803 induces transcription of [this gene product] [ExTRI; PMID 20686606]
3. Tal1 regulates transcription of [this gene product] [PAZAR, DoRothEA confidence D; PMID 21795385]
4. Transcription factors without a cited paper, each regulates transcription of [this gene product]: A0A8I5ZMQ8, A6IHU9, Egr1, Esr1, Foxa1, Foxp1, Gata2, Gata3, Mitf, Prdm14, Runx1 [PAZAR, DoRothEA confidence D]; A0A8I6ADX8, A0A8I6GBK7, A6ILF7, Smad3, Smad4, Sp4, Twist1, Zfp1007l1, Zfp273l-ps1 [ReMap, DoRothEA confidence D]; A6HBN7 [IntAct, DoRothEA confidence D]; Rad21 [ENCODE-proximal]

Target: A6JRM7
Identifier: A6JRM7